Organism: Miscanthus sinensis
Source: MapMan bin assignment (PLAZA 5.0)

Genes assigned to this bin (2):
- MisinT462400
- Misin01G421900

MapMan bin: Cell cycle organisation > mitosis and meiosis > metaphase to anaphase transition > Anaphase-Promoting Complex/Cyclosome (APC/C)-dependent ubiquitination > APC/C E3 ubiquitin protein ligase complex > arc lamp subcomplex > component APC6
Identifier: 13.3.3.1.1.2.2
Parent bin: Cell cycle organisation > mitosis and meiosis > metaphase to anaphase transition > Anaphase-Promoting Complex/Cyclosome (APC/C)-dependent ubiquitination > APC/C E3 ubiquitin protein ligase complex > arc lamp subcomplex
